Organism: Methanobrevibacter ruminantium M1. Proteins placed by automatic annotation (unreviewed entries).

Sub-pathway: S-adenosyl-L-methionine from L-methionine
Step 1 of 1: methionine adenosyltransferase (EC 2.5.1.6). Genes: metK (mru_0125, D3DYQ7)
  L-methionine + ATP + H2O = S-adenosyl-L-methionine + phosphate + diphosphate [RHEA:21080]

Not placed at a step:
Member: 5'-deoxyadenosine deaminase (EC 3.5.4.41); adenosine deaminase (EC 3.5.4.4); S-adenosylhomocysteine deaminase (EC 3.5.4.28); S-methyl-5'-thioadenosine deaminase (EC 3.5.4.31). Genes: dadD (mru_0087, D3DYL9)
  5'-deoxyadenosine + H2O + H(+) = 5'-deoxyinosine + NH4(+) [RHEA:42892]
  adenosine + H2O + H(+) = inosine + NH4(+) [RHEA:24408]
  S-adenosyl-L-homocysteine + H2O + H(+) = S-inosyl-L-homocysteine + NH4(+) [RHEA:20716]
  S-methyl-5'-thioadenosine + H2O + H(+) = S-methyl-5'-thioinosine + NH4(+) [RHEA:25025]
Member: S-inosyl-L-homocysteine hydrolase (EC 3.13.1.9). Genes: ahcY (mru_0380, D3E0I6)
  S-inosyl-L-homocysteine + H2O = L-homocysteine + inosine [RHEA:59828]

Pathway: S-adenosyl-L-methionine biosynthesis (amino-acid biosynthesis) in Methanobrevibacter ruminantium M1.
